Organism: Phocaeicola vulgatus ATCC 8482. Proteins placed by automatic annotation (unreviewed entries).

Sub-pathway: formate from pyruvate
Step 1 of 1: formate C-acetyltransferase (EC 2.3.1.54). Genes: BVU_2880 (A6L4A8)
  formate + acetyl-CoA = pyruvate + CoA [RHEA:11844]

Pathway: pyruvate fermentation (fermentation) in Phocaeicola vulgatus ATCC 8482.
